Organism: Anthoceros agrestis
Source: MapMan bin assignment (PLAZA 5.0)

Component TFC1/Tau95 (1):
AagrBONN_evm.TU.Sc2ySwM_344.3654

Component TFC2/YY1 (1):
AagrBONN_evm.TU.Sc2ySwM_228.1706

Promotor-binding component TFC3 (1):
AagrBONN_evm.TU.Sc2ySwM_344.4533

Component TFC4/Tau131 (2):
AagrBONN_evm.TU.Sc2ySwM_362.2764 AagrBONN_evm.TU.Sc2ySwM_362.2853

Component TFC7/Tau55 (1):
AagrBONN_evm.TU.Sc2ySwM_369.384

MapMan bin: RNA biosynthesis > RNA polymerase III-dependent transcription > TFIIIc transcription factor complex
Identifier: 15.4.4
Parent bin: RNA biosynthesis > RNA polymerase III-dependent transcription
Child terms with annotated genes: RNA biosynthesis > RNA polymerase III-dependent transcription > TFIIIc transcription factor complex > component TFC1/Tau95 (1); RNA biosynthesis > RNA polymerase III-dependent transcription > TFIIIc transcription factor complex > component TFC2/YY1 (1); RNA biosynthesis > RNA polymerase III-dependent transcription > TFIIIc transcription factor complex > promotor-binding component TFC3 (1); RNA biosynthesis > RNA polymerase III-dependent transcription > TFIIIc transcription factor complex > component TFC4/Tau131 (2); RNA biosynthesis > RNA polymerase III-dependent transcription > TFIIIc transcription factor complex > component TFC7/Tau55 (1)
